# Starch and sucrose metabolism - Sinorhizobium sp. CCBAU 05631
KEGG pathway sino00500
Organism: Sinorhizobium sp. CCBAU 05631 (Prokaryotes > Bacteria > Alphaproteobacteria > Sinorhizobium)
Derived from the reference map by orthology, which does not show that the pathway is active here.
Class: Metabolism > Carbohydrate metabolism

Trehalose biosynthesis, D-glucose-1P => trehalose (module M00565, complete in this genome):
Step 1: D-Glucose 1-phosphate => ADP-glucose. ATP + D-Glucose 1-phosphate <=> Diphosphate + ADP-glucose (R00948, EC 2.7.7.27). Catalysed by glucose-1-phosphate adenylyltransferase: SS05631_c33230.
Step 2: ADP-glucose => Amylose. ADP-glucose + Amylose <=> ADP + Amylose (R02421, EC 2.4.1.21). Catalysed by starch synthase: SS05631_b60950, SS05631_c33240.
Step 3: Amylose <=> Starch (R02110, EC 2.4.1.18). Catalysed by 1,4-alpha-glucan branching enzyme: SS05631_c33220.
Step 4: Starch => Maltodextrin. Starch + n H2O <=> (n+1) Maltodextrin (R11261, EC 3.2.1.68). Catalysed by isoamylase: SS05631_b60820.
Step 5: Maltodextrin <=> 1-alpha-D-[(1->4)-alpha-D-Glucosyl](n-1)-alpha-D-glucopyranoside (R01824, EC 5.4.99.15). Catalysed by (1->4)-alpha-D-glucan 1-alpha-D-glucosylmutase: SS05631_b56500.
Step 6: 1-alpha-D-[(1->4)-alpha-D-Glucosyl](n-1)-alpha-D-glucopyranoside => alpha,alpha-Trehalose. 1-alpha-D-[(1->4)-alpha-D-Glucosyl](n-1)-alpha-D-glucopyranoside + H2O <=> alpha,alpha-Trehalose + Maltodextrin (R11256, EC 3.2.1.141). Catalysed by maltooligosyltrehalose trehalohydrolase: SS05631_b60840.

Glycogen degradation, glycogen => glucose-6P (module M00855, partly present):
Step 1: Starch => D-Glucose 1-phosphate. Starch + Orthophosphate <=> Amylose + D-Glucose 1-phosphate (R02111, EC 2.4.1.1). Catalysed by glycogen phosphorylase: SS05631_c33210; glycogen debranching enzyme: SS05631_c33260.
Step 2: D-Glucose 1-phosphate <=> D-Glucose 6-phosphate (R08639, EC 5.4.2.2). Catalysed by phosphoglucomutase: SS05631_c33250; phosphomannomutase / phosphoglucomutase: SS05631_b58000, SS05631_c13920.

Further reactions:
* D-Glucose 1-phosphate => UDP-glucose. UTP + D-Glucose 1-phosphate <=> Diphosphate + UDP-glucose (R00289, EC 2.7.7.9). Catalysed by UTP--glucose-1-phosphate uridylyltransferase: SS05631_b55420, SS05631_c32730.
* D-Glucose 1-phosphate => CDP-glucose. CTP + D-Glucose 1-phosphate <=> Diphosphate + CDP-glucose (R00956, EC 2.7.7.33). Catalysed by glucose-1-phosphate cytidylyltransferase: SS05631_c25390.
* D-Glucose => D-Glucose 6-phosphate. ATP + D-Glucose <=> ADP + D-Glucose 6-phosphate (R00299, EC 2.7.1.2). Catalysed by glucokinase: SS05631_c39160.
* D-Glucose 6-phosphate <=> D-Fructose 6-phosphate (R00771, EC 5.3.1.9). Catalysed by glucose-6-phosphate isomerase: SS05631_c01190; glucose-6-phosphate isomerase, archaeal: SS05631_a42720.
* UDP-glucose + D-Glucose 6-phosphate => alpha,alpha'-Trehalose 6-phosphate. UDP-glucose + alpha-D-Glucose 6-phosphate <=> UDP + alpha,alpha'-Trehalose 6-phosphate (R02737, EC 2.4.1.15). Catalysed by trehalose 6-phosphate synthase: SS05631_a47770, SS05631_b52940.
* alpha,alpha'-Trehalose 6-phosphate => alpha,alpha-Trehalose. alpha,alpha'-Trehalose 6-phosphate + H2O <=> alpha,alpha-Trehalose + Orthophosphate (R02778, EC 3.1.3.12). Catalysed by trehalose 6-phosphate phosphatase: SS05631_a47780, SS05631_b52950.
* Cellobiose => D-Glucose. Cellobiose + H2O <=> 2 D-Glucose (R00306, EC 3.2.1.21). Catalysed by beta-glucosidase: SS05631_c27470.
* Cellodextrin => Cellobiose + D-Glucose. Cellodextrin + (n-2) H2O <=> (n-2) D-Glucose + Cellobiose (R02887, EC 3.2.1.21). Catalysed by beta-glucosidase: SS05631_c27470.
* Maltose => D-Glucose. Maltose + H2O <=> 2 D-Glucose (R00028, EC 3.2.1.20). Catalysed by alpha-glucosidase: SS05631_c03610, SS05631_c24750.
* Sucrose => D-Glucose + D-Fructose. Sucrose + H2O <=> D-Fructose + D-Glucose (R00801, EC 3.2.1.20, 3.2.1.26). Catalysed by alpha-glucosidase: SS05631_c03610, SS05631_c24750; beta-fructofuranosidase: SS05631_b60680.
* D-Fructose => D-Fructose 6-phosphate. ATP + D-Fructose <=> ADP + D-Fructose 6-phosphate (R00760, EC 2.7.1.4). Catalysed by fructokinase: SS05631_c01180, SS05631_c33570.
* Sucrose 6-phosphate => D-Fructose + D-Glucose 6-phosphate. Sucrose 6-phosphate + H2O <=> D-Fructose + D-Glucose 6-phosphate (R03921, EC 3.2.1.26). Catalysed by beta-fructofuranosidase: SS05631_b60680.
* UDP-glucose => Cellulose. UDP-glucose + Cellulose <=> UDP + Cellulose (R02889, EC 2.4.1.12). Catalysed by cellulose synthase (UDP-forming): SS05631_b57380.
* beta-D-Glucoside => D-Glucose. beta-D-Glucoside + H2O <=> D-Glucose + ROH (R03527, EC 3.2.1.21). Catalysed by beta-glucosidase: SS05631_c27470.

Compounds on the reference map, across all species:
UDP-glucose; D-Glucose; D-Fructose 6-phosphate; Sucrose; D-Glucose 6-phosphate; D-Fructose; D-Glucose 1-phosphate; Cellobiose; Maltose; Isomaltose; Starch; Dextran; GDP-glucose; ADP-glucose; CDP-glucose; beta-D-Glucose 1-phosphate; alpha,alpha'-Trehalose 6-phosphate; Amylose; Dextrin; Cellulose; beta-D-Glucoside; 1,3-beta-D-Glucan; Cyclomaltodextrin; alpha,alpha-Trehalose; alpha-D-Glucose 1,6-bisphosphate; Levanbiose; Cellodextrin; Maltodextrin; Sucrose 6'-phosphate; Maltose 6'-phosphate; (2,1-beta-D-Fructosyl)n; 6-Phospho-beta-D-glucosyl-(1,4)-D-glucose; 3-Ketosucrose; Levan; 1-alpha-D-[(1->4)-alpha-D-Glucosyl](n-1)-alpha-D-glucopyranoside; Sucrose 6-phosphate; alpha-Maltose 1-phosphate

Modules complete in this genome:
* Trehalose biosynthesis, D-glucose-1P => trehalose (M00565)
* Glycogen biosynthesis, glucose-1P => glycogen/starch (M00854)

Related pathways:
* Glycolysis / Gluconeogenesis; Mycolic acid biosynthesis; Amino sugar and nucleotide sugar metabolism
